Pathway: Glycosaminoglycan degradation - Phaeoacremonium minimum
KEGG pathway tmn00531
Organism: Phaeoacremonium minimum (Eukaryotes > Fungi > Ascomycetes > Sordariomycetes)
Genes are placed on KEGG's reference pathway by orthology. The organism may not use every step.
Class: Metabolism > Glycan biosynthesis and metabolism

[Reactions]
* (GlcA)2 (GlcN)1 (GlcNAc)1 (S)3 => (GlcA)2 (GlcN)1 (GlcNAc)1 (S)2. G13036 + H2O <=> G13037 + Sulfate (R07814, EC 3.10.1.1). Catalysed by N-sulfoglucosamine sulfohydrolase: UCRPA7_1159.
* (Gal)1 (GlcNAc)2 (S)1 => (Gal)1 (GlcNAc)1 (S)1. G13074 + H2O <=> G01391 + N-Acetyl-D-glucosamine (R07809, EC 3.2.1.52). Catalysed by hexosaminidase: UCRPA7_6515, UCRPA7_6770.
* (Gal)1 (GlcNAc)2 (S)2 => (Gal)1 (GlcNAc)1 (S)1. G13073 + H2O <=> G01391 + N-Acetyl-D-glucosamine 6-sulfate (R07810, EC 3.2.1.52). Catalysed by hexosaminidase: UCRPA7_6515, UCRPA7_6770.
* (GlcA)1 (GlcNAc)2 <=> (GlcA)1 (GlcNAc)1. G00711 + H2O <=> G10008 + N-Acetyl-D-glucosamine (R10831, EC 3.2.1.52). Catalysed by beta-N-acetylhexosaminidase: UCRPA7_4652.
